Fatty acid oxidation in Lachnospiraceae nov ERR2221183
Subsystem of AGORA2 Lachnospiraceae nov ERR2221183, a genome-scale metabolic model of Lachnospiraceae nov ERR2221183, version 2.01. It holds 8 reactions and 6 genes.
Reactions are grouped by the subsystem they have in other AGORA2 strains.

1. acetyl-CoA C-acyltransferase (butanoyl-CoA) (r) (ACACT2r), EC 2.3.1.16
   Acetyl-CoA + Butanoyl-CoA ⇌ 3-Oxohexanoyl-CoA + Coenzyme A  (cytoplasm)
   Genes: ERR2221183.contigs.RAST.CDS.5378 or ERR2221183.contigs.RAST.CDS.775 or ERR2221183.contigs.RAST.CDS.1021 or ERR2221183.contigs.RAST.CDS.1021 or ERR2221183.contigs.RAST.CDS.5378 or ERR2221183.contigs.RAST.CDS.775
   MetaNetX MNXR343

2. acetyl-CoA C-acyltransferase (hexanoyl-CoA) (r) (ACACT3r), EC 2.3.1.16
   Acetyl-CoA + Hexanoyl-CoA (n-C6:0CoA) ⇌ 3-Oxooctanoyl-CoA + Coenzyme A  (cytoplasm)
   Genes: ERR2221183.contigs.RAST.CDS.5378 or ERR2221183.contigs.RAST.CDS.775 or ERR2221183.contigs.RAST.CDS.1021
   MetaNetX MNXR344

3. acetyl-CoA C-acyltransferase (octanoyl-CoA) (r) (ACACT4r), EC 2.3.1.16
   Acetyl-CoA + Octanoyl-CoA (n-C8:0CoA) ⇌ 3-Oxodecanoyl-CoA + Coenzyme A  (cytoplasm)
   Genes: ERR2221183.contigs.RAST.CDS.1021 or ERR2221183.contigs.RAST.CDS.5378 or ERR2221183.contigs.RAST.CDS.775
   MetaNetX MNXR345

4. acetyl-CoA C-acyltransferase (decanoyl-CoA) (r) (ACACT5r), EC 2.3.1.16
   Acetyl-CoA + Decanoyl-CoA (n-C10:0CoA) ⇌ 3-Oxododecanoyl-CoA + Coenzyme A  (cytoplasm)
   Genes: ERR2221183.contigs.RAST.CDS.1021 or ERR2221183.contigs.RAST.CDS.775 or ERR2221183.contigs.RAST.CDS.5378
   MetaNetX MNXR346

5. acetyl-CoA C-acyltransferase (dodecanoyl-CoA) (r) (ACACT6r), EC 2.3.1.16
   Acetyl-CoA + Dodecanoyl-CoA (n-C12:0CoA) ⇌ 3-Oxotetradecanoyl-CoA + Coenzyme A  (cytoplasm)
   Genes: ERR2221183.contigs.RAST.CDS.1021 or ERR2221183.contigs.RAST.CDS.775 or ERR2221183.contigs.RAST.CDS.5378
   MetaNetX MNXR347

6. acetyl-CoA C-acyltransferase (tetradecanoyl-CoA) (r) (ACACT7r), EC 2.3.1.16
   Acetyl-CoA + Tetradecanoyl-CoA (n-C14:0CoA) ⇌ 3-oxopalmitoyl-CoA(4-) + Coenzyme A  (cytoplasm)
   Genes: ERR2221183.contigs.RAST.CDS.775 or ERR2221183.contigs.RAST.CDS.5378 or ERR2221183.contigs.RAST.CDS.1021
   MetaNetX MNXR348

7. Acetyl Coenzyme A Acp Transacylase (ACOATA), EC 2.3.1.38
   acyl carrier protein + Acetyl-CoA ⇌ Acetyl-ACP + Coenzyme A  (cytoplasm)
   Genes: ERR2221183.contigs.RAST.CDS.3706 and ERR2221183.contigs.RAST.CDS.3701
   MetaNetX MNXR35617

8. Malonyl Coenzyme A-Acp Transacylase (MCOATA), EC 2.3.1.85
   acyl carrier protein + Malonyl-CoA ⇌ Coenzyme A + Malonyl-[acyl-carrier protein]  (cytoplasm)
   Genes: ERR2221183.contigs.RAST.CDS.3704
   MetaNetX MNXR35619

Genes: ERR2221183.contigs.RAST.CDS.5378, ERR2221183.contigs.RAST.CDS.775, ERR2221183.contigs.RAST.CDS.1021, ERR2221183.contigs.RAST.CDS.3706, ERR2221183.contigs.RAST.CDS.3701, ERR2221183.contigs.RAST.CDS.3704